One carbon pool by folate - Ostreococcus tauri
KEGG pathway ota00670
Organism: Ostreococcus tauri (Eukaryotes > Plants > Green algae > Mamiellophyceae)
The steps and any description are KEGG's general ones. This genome's genes are matched to them by orthology.
Class: Metabolism > Metabolism of cofactors and vitamins

C1-unit interconversion, prokaryotes (module M00140, partly present):
Step 1: Tetrahydrofolate <=> 5,10-Methylenetetrahydrofolate. 5,10-Methylenetetrahydrofolate + Glycine + H2O <=> Tetrahydrofolate + L-Serine (R00945, EC 2.1.2.1). Catalysed by glycine hydroxymethyltransferase: OT_ostta03g00920, OT_ostta14g02420, OT_ostta19g00170.
Step 2: 5,10-Methylenetetrahydrofolate <=> 5,10-Methenyltetrahydrofolate. Reaction R01220. No gene is listed for this step.
Step 3: 5,10-Methenyltetrahydrofolate <=> 10-Formyltetrahydrofolate. Reaction R01655. No gene is listed for this step.
Step 4: 10-Formyltetrahydrofolate <=> Tetrahydrofolate. Tetrahydrofolate + Formate + ATP <=> ADP + Orthophosphate + 10-Formyltetrahydrofolate (R00943, EC 6.3.4.3). Catalysed by formate--tetrahydrofolate ligase: OT_ostta18g00940.

Further reactions:
  5-Methyltetrahydrofolate <=> Tetrahydrofolate. 5-Methyltetrahydrofolate + L-Homocysteine <=> Tetrahydrofolate + L-Methionine (R00946, EC 2.1.1.13). Catalysed by 5-methyltetrahydrofolate--homocysteine methyltransferase: OT_ostta03g04670.
  Tetrahydrofolate <=> 5,10-Methylenetetrahydrofolate. [Protein]-S8-aminomethyldihydrolipoyllysine + Tetrahydrofolate <=> Dihydrolipoylprotein + 5,10-Methylenetetrahydrofolate + Ammonia (R04125, EC 2.1.2.10). Catalysed by glycine cleavage system T protein (aminomethyltransferase): OT_ostta10g02780.
  5,10-Methylenetetrahydrofolate <=> Dihydrofolate. dUMP + 5,10-Methylenetetrahydrofolate <=> Dihydrofolate + dTMP (R02101, EC 2.1.1.45). Catalysed by dihydrofolate reductase / thymidylate synthase: OT_ostta01g05920.
  Dihydrofolate <=> Tetrahydrofolate. Tetrahydrofolate + NAD+ <=> Dihydrofolate + NADH + H+ (R00936, EC 1.5.1.3). Catalysed by dihydrofolate reductase / thymidylate synthase: OT_ostta01g05920.
  Dihydrofolate <=> Tetrahydrofolate. Tetrahydrofolate + NADP+ <=> Dihydrofolate + NADPH + H+ (R00939, EC 1.5.1.3). Catalysed by dihydrofolate reductase / thymidylate synthase: OT_ostta01g05920.
  5,10-Methenyltetrahydrofolate => Folinic acid. Folinic acid <=> 5,10-Methenyltetrahydrofolate + H2O (R02300, EC 2.1.2.10). Catalysed by glycine cleavage system T protein (aminomethyltransferase): OT_ostta10g02780.
  Folinic acid => 5,10-Methenyltetrahydrofolate. ATP + Folinic acid + H+ <=> ADP + Orthophosphate + 5,10-Methenyltetrahydrofolate (R02301, EC 6.3.3.2). Catalysed by 5-formyltetrahydrofolate cyclo-ligase: OT_ostta09g03000.
  5,10-Methenyltetrahydrofolate => Tetrahydrofolate. 5'-Phosphoribosylglycinamide + 5,10-Methenyltetrahydrofolate + H2O <=> 5'-Phosphoribosyl-N-formylglycinamide + Tetrahydrofolate (R04326, EC 2.1.2.2). Catalysed by phosphoribosylglycinamide formyltransferase: OT_ostta06g02970.
  10-Formyltetrahydrofolate => Tetrahydrofolate. L-Methionyl-tRNA + 10-Formyltetrahydrofolate <=> Tetrahydrofolate + N-Formylmethionyl-tRNA (R03940, EC 2.1.2.9). Catalysed by methionyl-tRNA formyltransferase: OT_ostta14g01960.
  10-Formyltetrahydrofolate <=> Tetrahydrofolate. 10-Formyltetrahydrofolate + 5'-Phosphoribosylglycinamide <=> Tetrahydrofolate + 5'-Phosphoribosyl-N-formylglycinamide (R04325, EC 2.1.2.2). Catalysed by phosphoribosylglycinamide formyltransferase: OT_ostta06g02970.
  10-Formyltetrahydrofolate <=> Tetrahydrofolate. 10-Formyltetrahydrofolate + 1-(5'-Phosphoribosyl)-5-amino-4-imidazolecarboxamide <=> Tetrahydrofolate + 1-(5'-Phosphoribosyl)-5-formamido-4-imidazolecarboxamide (R04560, EC 2.1.2.3). Catalysed by phosphoribosylaminoimidazolecarboxamide formyltransferase / IMP cyclohydrolase: OT_ostta01g06390.
  Folate => Tetrahydrofolate. Tetrahydrofolate + 2 NAD+ <=> Folate + 2 NADH + 2 H+ (R00937, EC 1.5.1.3). Catalysed by dihydrofolate reductase / thymidylate synthase: OT_ostta01g05920.
  Folate => Tetrahydrofolate. Tetrahydrofolate + 2 NADP+ <=> Folate + 2 NADPH + 2 H+ (R00940, EC 1.5.1.3). Catalysed by dihydrofolate reductase / thymidylate synthase: OT_ostta01g05920.
  Folate <=> Dihydrofolate. Dihydrofolate + NAD+ <=> Folate + NADH + H+ (R02235, EC 1.5.1.3). Catalysed by dihydrofolate reductase / thymidylate synthase: OT_ostta01g05920.
  Folate <=> Dihydrofolate. Dihydrofolate + NADP+ <=> Folate + NADPH + H+ (R02236, EC 1.5.1.3). Catalysed by dihydrofolate reductase / thymidylate synthase: OT_ostta01g05920.

Modules complete in this genome:
  Tetrahydrofolate biosynthesis, GTP => THF (M00126)
  Glycine cleavage system (M00621)
